L-threonine degradation via oxydo-reductase pathway in Pedobacter heparinus DSM 2366

Class: Amino-acid degradation. Proteins placed by automatic annotation (unreviewed entries).

Sub-pathway: glycine from L-threonine
Step 2 of 2: glycine C-acetyltransferase (EC 2.3.1.29). Genes: kbl (Phep_3628, C6XU26)
  glycine + acetyl-CoA = (2S)-2-amino-3-oxobutanoate + CoA [RHEA:20736]
